MapMan bin: Photosynthesis > photorespiration > glycerate kinase
Species: Chlamydomonas reinhardtii
Database: MapMan bin assignment (PLAZA 5.0)
Identifier: 1.3.7
Parent bin: Photosynthesis > photorespiration

Genes assigned to this bin (1):
- CHLRE_12g542300v5 (uncharacterized protein)
